Glutathione metabolism - Entamoeba histolytica
KEGG pathway ehi00480
Organism: Entamoeba histolytica (Eukaryotes > Protists > Amoebozoa > Entamoeba)
Genes are placed on KEGG's reference pathway by orthology. The organism may not use every step.
Class: Metabolism > Metabolism of other amino acids

Reactions
* Cys-Gly => Glycine + L-Cysteine. Cys-Gly + H2O <=> L-Cysteine + Glycine (R00899, EC 3.4.13.-). Catalysed by dipeptidase D: 129.t00006 (EHI_127280).
* R-S-Cysteinylglycine => S-Substituted L-cysteine + Glycine. R-S-Cysteinylglycine + H2O <=> S-Substituted L-cysteine + Glycine (R04951, EC 3.4.13.-). Catalysed by dipeptidase D: 129.t00006.
* L-Ornithine => Putrescine. L-Ornithine <=> Putrescine + CO2 (R00670, EC 4.1.1.17). Catalysed by ornithine decarboxylase: 36.t00008 (EHI_100430).

Compounds on the reference map, across all species
NADPH; NADP+; Acetyl-CoA; L-Glutamate; Glycine; Glutathione; Ascorbate; L-Ornithine; L-Cysteine; Glutathione disulfide; Putrescine; L-Amino acid; Spermidine; gamma-L-Glutamyl-L-cysteine; Spermine; RX; Cys-Gly; Cadaverine; 5-Oxoproline; Trypanothione; R-S-Glutathione; Trypanothione disulfide; Bis-gamma-glutamylcystine; (5-L-Glutamyl)-L-amino acid; Dehydroascorbate; S-Substituted L-cysteine; S-Substituted N-acetyl-L-cysteine; R-S-Cysteinylglycine; Glutathionylspermidine; Glutathionylspermine; Bis(glutathionyl)spermine; Bis(glutathionyl)spermine disulfide; Aminopropylcadaverine; Glutathionylaminopropylcadaverine; Homotrypanothione; Homotrypanothione disulfide; Tryparedoxin; Tryparedoxin disulfide

Related pathways
* Arginine biosynthesis; Alanine, aspartate and glutamate metabolism; Cysteine and methionine metabolism; Taurine and hypotaurine metabolism; Cyanoamino acid metabolism
